A KEGG organism pathway
Organism: Thiomicrolovo zhangzhouensis (Prokaryotes > Bacteria > Campylobacterota > Thiomicrolovo)
Derived from the reference map by orthology, which does not show that the pathway is active here.
Only part of this genome's gene assignments is listed here.

Reactions:
- Pyruvate <=> Acetyl-CoA. 2 Reduced ferredoxin + Acetyl-CoA + CO2 + 2 H+ <=> 2 Oxidized ferredoxin + Pyruvate + CoA (R01196, EC 1.2.7.1). Catalysed by pyruvate-ferredoxin/flavodoxin oxidoreductase: nifJ (WCX18_10165).
- Pyruvate <=> Acetyl-CoA. Pyruvate + CoA + Oxidized flavodoxin <=> Acetyl-CoA + CO2 + Reduced flavodoxin (R10866, EC 1.2.8.1). Catalysed by pyruvate-ferredoxin/flavodoxin oxidoreductase: nifJ; pyruvate synthase (flavodoxin) subunit D: WCX18_01085.
- (S)-Malate <=> Pyruvate + CO2. (S)-Malate + NADP+ <=> Pyruvate + CO2 + NADPH + H+ (R00216, EC 1.1.1.40). Catalysed by malate dehydrogenase (oxaloacetate-decarboxylating)(NADP+): WCX18_12350.
- Acetyl-CoA <=> Acetyl phosphate. Acetyl-CoA + Orthophosphate <=> CoA + Acetyl phosphate (R00230, EC 2.3.1.8). Catalysed by phosphate acetyltransferase: pta (WCX18_00665).
- Oxaloacetate <=> (S)-Malate. (S)-Malate + NAD+ <=> Oxaloacetate + NADH + H+ (R00342, EC 1.1.1.37). Catalysed by malate dehydrogenase: mdh (WCX18_06595).
- Phosphoenolpyruvate => Pyruvate. ATP + Pyruvate <=> ADP + Phosphoenolpyruvate (R00200, EC 2.7.1.40). Catalysed by pyruvate kinase: WCX18_08850.
- Acetate <=> Acetyl adenylate. ATP + Acetate <=> Diphosphate + Acetyl adenylate (R00316, EC 6.2.1.1). Catalysed by acetyl-CoA synthetase: acs (WCX18_09220).
- Acetyl adenylate <=> Acetyl-CoA. Acetyl adenylate + CoA <=> AMP + Acetyl-CoA (R00236, EC 6.2.1.1). Catalysed by acetyl-CoA synthetase: acs.
- Acetyl-CoA => (R)-2-Hydroxybutane-1,2,4-tricarboxylate. Acetyl-CoA + H2O + 2-Oxoglutarate <=> (R)-2-Hydroxybutane-1,2,4-tricarboxylate + CoA (R00271, EC 2.3.3.14). Catalysed by homocitrate synthase NifV: nifV (WCX18_08060).
- Pyruvate => Oxaloacetate. ATP + Pyruvate + HCO3- <=> ADP + Orthophosphate + Oxaloacetate (R00344, EC 6.4.1.1). Catalysed by pyruvate carboxylase subunit A: WCX18_07430.
- Acetyl-CoA => Malonyl-CoA. ATP + Acetyl-CoA + HCO3- <=> ADP + Orthophosphate + Malonyl-CoA (R00742, EC 6.4.1.2). Catalysed by acetyl-CoA carboxylase carboxyl transferase subunit beta: accD (WCX18_05465); acetyl-CoA carboxylase biotin carboxyl carrier protein: accB (WCX18_12330).
- Acetyl-CoA => alpha-Isopropylmalate. alpha-Isopropylmalate + CoA <=> Acetyl-CoA + 3-Methyl-2-oxobutanoic acid + H2O (R01213, EC 2.3.3.13). Catalysed by 2-isopropylmalate synthase: leuA (WCX18_02120).
- Oxaloacetate <=> Phosphoenolpyruvate. ATP + Oxaloacetate <=> ADP + Phosphoenolpyruvate + CO2 (R00341, EC 4.1.1.49). Catalysed by phosphoenolpyruvate carboxykinase (ATP): pckA (WCX18_02915).
- Phosphoenolpyruvate => Pyruvate. Nucleoside triphosphate + Pyruvate <=> NDP + Phosphoenolpyruvate (R02320, EC 2.7.1.40). Catalysed by pyruvate kinase: WCX18_08850.
- Oxaloacetate => Pyruvate. Oxaloacetate + 2 Sodium cation <=> Pyruvate + CO2 + 2 Sodium cation (R12212, EC 7.2.4.2). Catalysed by carboxybiotin decarboxylase: WCX18_03625.
- (S)-Malate <=> Fumarate. (S)-Malate <=> Fumarate + H2O (R01082, EC 4.2.1.2). Catalysed by fumarate hydratase, class II: fumC (WCX18_06590).

Name of this pathway: Pyruvate metabolism - Thiomicrolovo zhangzhouensis
KEGG pathway tzh00620
Class: Metabolism > Carbohydrate metabolism

Modules complete in this genome:
- Phosphate acetyltransferase-acetate kinase pathway, acetyl-CoA => acetate (M00579)
- Pyruvate oxidation, pyruvate => acetyl-CoA (M00307)
